alpha-Linolenic acid metabolism in Enterobacter huaxiensis
Subsystem of 2494702.15 (emmamglass/ProbioticsAndWomensHealth), a genome-scale metabolic model of Enterobacter huaxiensis. It holds 3 reactions and 2 genes.
The model file names no subsystems; reactions are grouped by the subsystem or pathway that their identifiers have in BiGG, VMH, KEGG or MetaCyc, so a group may be only a fragment of its pathway.
Gene identifiers with a prefix, such as echg:FY206_23410, appear to be sequence matches in KEGG and can belong to other species.

reaction | equation | compartment | EC | gene rule | PMID
rxn07689_c: rxn07689 | (+)-7-Isojasmonic acid CoA + Acetyl-CoA <-> 3-Oxo-OPC4-CoA + CoA | cytosol | 2.3.1.16 | echg:FY206_23410 or echg:FY206_17415 | -
rxn07681_c: rxn07681 | OPC6-CoA + Acetyl-CoA <-> 3-Oxo-OPC8-CoA + CoA | cytosol | 2.3.1.16 | echg:FY206_23410 or echg:FY206_17415 | -
rxn07685_c: rxn07685 | OPC4-CoA + Acetyl-CoA <-> 3-Oxo-OPC6-CoA + CoA | cytosol | 2.3.1.16 | echg:FY206_23410 or echg:FY206_17415 | -